A pathway in Pan troglodytes.

Steps of the pathway (the order is not curated; it follows the arrows of the diagram):
1. HBA1:HBA2:2xHBB complex leads to Hemolysis (catalysed by O₂)
2. HBA1:HBA2:2xHBB complex is converted to HBB (catalysed by O₂)
3. Hemolysis leads to HBA1:HBA2:2xHBB complex
4. HBA1:HBA2:2xHBB complex leads to HBA1:HBA2:2xHBB complex
5. HBA1:HBA2:2xHBB complex binds Heme
6. HBA1:HBA2:2xHBB complex leads to Heme
7. Heme binds Fe³⁺
8. Heme leads to [Neutrophil extracellular traps (NETs)]
9. Heme leads to TLR4
10. Heme leads to ROS
11. [Neutrophil extracellular traps (NETs)] stimulates (IL1B, IL18)
12. (IL1B, IL18) leads to [Sterile inflammation]
13. [Sterile inflammation] leads to [Vaso-occlusion]
14. [Vaso-occlusion] leads to Ischemia-reperfusion injury
15. Ischemia-reperfusion injury leads to [Damage-associated molecular patterns (DAMPs)]
16. Ischemia-reperfusion injury leads to DNA damage
17. [Damage-associated molecular patterns (DAMPs)] leads to (IL1B, IL18)
18. DNA damage stimulates (IL1B, IL18)
19. TLR4 stimulates (IL1B, IL18)
20. ROS leads to (IL1B, IL18)
21. Heme binds Fe²⁺
22. Fe²⁺ binds O₂
23. HBB leads to Sickling
24. Sickling leads to [Vaso-occlusion]
25. H₂O₂ leads to OH
26. NO leads to NO₃⁻

Gene products (6): HBB, HBA1, HBA2, TLR4, IL1B, IL18

Small molecules: NO (CHEBI:16480), O₂ (CHEBI:15379), Fe²⁺ (CHEBI:29033), Fe³⁺ (CHEBI:29034), H₂O₂ (CHEBI:16240), OH (CHEBI:29191), NO₃⁻ (CHEBI:17632), Heme (CHEBI:30413), ROS (CHEBI:26523)

Pathway name: Sickle cell disease
Pan troglodytes pathway, WikiPathways WP5604
This pathway was inferred from Homo sapiens pathway WP5604.gpml (WP5604_r142382) with a 81.0% conversion rate.
Classified as: erythrocyte; endothelial cell; disease pathway; sickle cell anemia; neutrophil; platelet; cardiovascular system disease pathway

This pathway shows the molecular pathophysiology of sickle cell disease.  

(A) A single–nucleotide variant in the β-globin gene replaces glutamic acid with valine at position 6 of the β-globin chain. Upon deoxygenation, the resulting hemoglobin S (HbS) molecules polymerize into rigid fibers, driving erythrocyte sickling (clockwise). 

(B) Sickled cells cause impaired blood rheology and enhanced adhesion of erythrocytes to neutrophils, platelets, and the endothelium, leading to slowed or obstructed microvascular flow -- called vaso-occlusion. Vaso-occlusion in turn promotes ischemia-reperfusion (I-R) injury (clockwise).

(C) HbS polymer formation also leads to red cell membrane damage and hemolysis (counterclockwise), releasing cell-free hemoglobin (Hb) into circulation. Oxygenated Hb (Fe²⁺) contributes to endothelial dysfunction by consuming nitric oxide (NO) and producing nitrate (NO₃⁻) and methemoglobin (Fe³⁺). Hb can also undergo Fenton chemistry with H₂O₂, generating hydroxyl radicals (•OH) and additional methemoglobin. Methemoglobin (Fe³⁺) can degrade and release cell-free heme (counterclockwise), a potent erythrocyte-derived DAMP.

(D) ROS production, TLR4 activation, NET formation, release of tissue- or cell-derived DAMPs, extracellular DNA, and other yet-undefined mediators generated by cell-free heme or I-R injury can induce sterile inflammation by activating the inflammasome in vascular and immune cells, leading to IL-1β release. Sterile inflammation then reinforces vaso-occlusion through a positive feedback loop that increases neutrophil, platelet, and endothelial adhesiveness.

Inspired by figure 1 in Sundd 2018.

Linked pathways: Neutrophil extracellular traps (NETs); Endothelial dysfunction; HbS polymerization; Vaso-occlusion; Sterile inflammation; Damage-associated molecular patterns (DAMPs)
Diagram labels: Hemoglobin; HbS; B6 Glu -> Val; Erythrocyte; Cell-free hemoglobin; Endothelial cell; Methemoglobin; Neutrophil; Blood vessel; Oxidation; Platelet; Cell-free heme; Inflammasome activation
Notes on components:
- [Damage-associated molecular patterns (DAMPs)]: Damage-associated molecular patterns (DAMPs)
References:
- Sundd P et al. (2019) Pathophysiology of Sickle Cell Disease. Annu Rev Pathol. PMID 30332562